Organism: Roseovarius marisflavi. Proteins placed by automatic annotation (unreviewed entries).

Member: apolipoprotein N-acyltransferase (EC 2.3.1.269). Genes: lnt (SAMN05444414_104181, A0A1M6XL76)
  N-terminal S-1,2-diacyl-sn-glyceryl-L-cysteinyl-[lipoprotein] + a glycerophospholipid = N-acyl-S-1,2-diacyl-sn-glyceryl-L-cysteinyl-[lipoprotein] + a 2-acyl-sn-glycero-3-phospholipid + H(+) [RHEA:48228]

Pathway: lipoprotein biosynthesis (N-acyl transfer) (protein modification) in Roseovarius marisflavi.
